A KEGG organism pathway
Organism: Mus caroli (Ryukyu mouse) (Eukaryotes > Animals > Mammals > Rodents)
Projected from a reference pathway through KEGG orthologs, so not all of it need apply to this organism.

[Interactions and regulation (reference wiring, genes placed by orthology)]
  beta-D-Fructose 2,6-bisphosphate activates Pfkl/Pfkp/Pfkm.
  beta-D-Fructose 2,6-bisphosphate inhibits Fbp1/Fbp2.
  Hnf4a induces expression of G6pc2/G6pc1/G6pc3 and Pck1/Pck2.
  Lep activates Lepr.
  Map3k7 activates Prkaa2 group (Prkaa2, Prkaa1, Prkab2, Prkab1, Prkag2, Prkag3, Prkag1) by phosphorylation.
  Prkaa2 group inhibits Elavl1.
  Prkaa2 group activates Pfkfb1 group (Pfkfb1, Pfkfb2, Pfkfb3, Pfkfb4), Eef2k, Ppargc1a, Mlycd and the complex of Tsc1 + Tsc2 by phosphorylation.
  Prkaa2 group inhibits Crtc2, Gys2/Gys1, Lipe, Hmgcr, Acacb, Acaca, Mtor/Rptor/Akt1s1, Tbc1d1 and Cftr by phosphorylation.
  Prkaa2 group indirectly activates Cd36.
  Prkaa2 group indirectly inhibits Srebf1.
  Crtc2 induces expression of Pck1/Pck2 and Ppargc1a.
  Eef2k inhibits Eef2/110300023 [EEF2].
  Elavl1 activates Ccnd1 and Ccna2/Ccna1.
  Ppargc1a changes state to Ppargc1a.
  Ppargc1a induces expression of Slc2a4.
  Tbc1d1 inhibits Rab2a group (Rab2a, Rab8a, Rab10, Rab11b, Rab14).
  Rab2a group activates Slc2a4.
  Srebf1 induces expression of Fasn, Acaca and Scd5 group (Scd5, 110285282 [SCD], 110285623 [SCD], 110285774 [SCD], 110285787 [SCD]).
  The complex of Tsc1 + Tsc2 inhibits Rheb.
  Rheb activates Mtor/Rptor/Akt1s1.
  Mtor/Rptor/Akt1s1 activates Rps6kb2/Rps6kb1 and Pparg.
  Mtor/Rptor/Akt1s1 inhibits Eif4ebp1/110305658 [EIF4EBP1] and Ulk1.
  Creb1 group (Creb1, Creb3l1, Creb3l4, Creb3, Creb3l2, Creb3l3, Creb5) binds Crtc2.
  Adipoq activates Adipor2/Adipor1/110302567 [ADIPOR].
  Adipor2/Adipor1/110302567 [ADIPOR] indirectly activates Calcium cation.
  Calcium cation activates Camkk2.
  Camkk2 activates Prkaa2 group by phosphorylation.
  Adra1a indirectly activates Prkaa2 group.
  The complex of Strada/Stradb + Cab39/Cab39l + Stk11 activates Prkaa2 group by phosphorylation.
  NAD+ activates Sirt1.
  Foxo1/Foxo3 changes state to Foxo1/Foxo3.
  Cidea inhibits Prkaa2 group.
  Malonyl-CoA inhibits Cpt1a/Cpt1b/Cpt1c.
  Igf1 activates Igf1r.
  Igf1r activates Irs1 group (Irs1, Irs2, Irs4, 110293997 [IRS3]).
  Irs1 group activates Pik3ca group (Pik3ca, Pik3cd, Pik3cb, Pik3r3, Pik3r2, Pik3r1).
  Pik3ca group activates Phosphatidylinositol-3,4,5-trisphosphate.
  Phosphatidylinositol-3,4,5-trisphosphate activates Pdpk1.
  Pdpk1 activates Akt3/Akt2/Akt1 by phosphorylation.
  Akt3/Akt2/Akt1 inhibits the complex of Tsc1 + Tsc2.
  Ins/110286053 [INS] activates Insr.
  Insr activates Irs1 group.

[Genes]
  Pck1 (110283952): phosphoenolpyruvate carboxykinase, cytosolic [GTP] [K01596; EC 4.1.1.32]
  Tsc2 (110284338): tuberin isoform X1 [K07207]
  Ppp2r2b (110284493): serine/threonine-protein phosphatase 2A 55 kDa regulatory subunit B beta isoform isoform X2 [K04354]
  Cidea (110284952): cell death activator CIDE-A isoform X1 [K25893]
  Cpt1a (110285253): carnitine O-palmitoyltransferase 1, liver isoform [K08765; EC 2.3.1.21]
  110285282: stearoyl-CoA desaturase (Delta-9 desaturase) [K00507; EC 1.14.19.1]
  Ppp2r5b (110285304): serine/threonine-protein phosphatase 2A 56 kDa regulatory subunit beta isoform [K11584]
  Rps6kb2 (110285417): ribosomal protein S6 kinase beta-2 isoform X1 [K04688; EC 2.7.11.1]
  Creb1 (110285614): cyclic AMP-responsive element-binding protein 1 isoform X2 [K05870]
  110285623: stearoyl-CoA desaturase (Delta-9 desaturase) [K00507; EC 1.14.19.1]
  110285774: stearoyl-CoA desaturase (Delta-9 desaturase) [K00507; EC 1.14.19.1]
  110285787: stearoyl-CoA desaturase (Delta-9 desaturase) [K00507; EC 1.14.19.1]
  110286053: insulin [K04526]
  Pfkfb1 (110286571): 6-phosphofructo-2-kinase/fructose-2, 6-bisphosphatase 1 isoform X1 [K19028; EC 2.7.1.105, 3.1.3.46]
  Irs4 (110287491): insulin receptor substrate 4 [K17446]
  Creb3l1 (110289497): cyclic AMP-responsive element-binding protein 3-like protein 1 isoform X2 [K09048]
  G6pc2 (110290368): glucose-6-phosphatase 2 isoform X1 [K01084; EC 3.1.3.9]
  Pik3ca (110290798): phosphatidylinositol 4,5-bisphosphate 3-kinase catalytic subunit alpha isoform [K00922; EC 2.7.1.153]
  Prkab2 (110290879): 5'-AMP-activated protein kinase subunit beta-2 isoform X1 [K07199]
  Foxo1 (110291168): forkhead box protein O1 [K07201]
  Creb3l4 (110291408): cyclic AMP-responsive element-binding protein 3-like protein 4 [K09048]
  Crtc2 (110291453): CREB-regulated transcription coactivator 2 isoform X1 [K16333]
  Ccna2 (110291472): cyclin-A2 [K06627]
  Ccna1 (110291693): cyclin-A1 isoform X1 [K06627]
  Pik3cd (110292183): phosphatidylinositol 4,5-bisphosphate 3-kinase catalytic subunit delta isoform isoform X1 [K00922; EC 2.7.1.153]
  Map3k7 (110292293): mitogen-activated protein kinase kinase kinase 7 isoform X1 [K04427; EC 2.7.11.25]
  Lepr (110292369): leptin receptor [K05062]
  Prkaa2 (110292593): 5'-AMP-activated protein kinase catalytic subunit alpha-2 isoform X1 [K07198; EC 2.7.11.31]
  Pik3r3 (110292624): phosphatidylinositol 3-kinase regulatory subunit gamma [K02649]
  Mtor (110292680): serine/threonine-protein kinase mTOR [K07203; EC 2.7.11.1]
  Irs1 (110292727): insulin receptor substrate 1 [K16172]
  Creb3 (110292754): cyclic AMP-responsive element-binding protein 3 [K09048]
  Rab2a (110292808): ras-related protein Rab-2A [K07877]
  Prkag2 (110293866): 5'-AMP-activated protein kinase subunit gamma-2 isoform X1 [K07200]
  110293997: insulin receptor substrate 3 [K17445]
  Ulk1 (110294005): serine/threonine-protein kinase ULK1 isoform X1 [K21357; EC 2.7.11.1]
  Cd36 (110294084): platelet glycoprotein 4 [K06259]
  Tbc1d1 (110294134): LOW QUALITY PROTEIN: TBC1 domain family member 1 [K18341]
  Ppargc1a (110294152): peroxisome proliferator-activated receptor gamma coactivator 1-alpha isoform X2 [K07202]
  Camkk2 (110294191): calcium/calmodulin-dependent protein kinase kinase 2 isoform X1 [K07359; EC 2.7.11.17]
  Rheb (110294321): GTP-binding protein Rheb [K07208]
  Akt3 (110294471): RAC-gamma serine/threonine-protein kinase isoform X1 [K04456; EC 2.7.11.1]
  Ppp2r2c (110294530): protein phosphatase 2, regulatory subunit B, gamma isoform X3 [K04354]
  Cab39 (110294829): calcium-binding protein 39 [K08272]
  Scd5 (110294901): LOW QUALITY PROTEIN: stearoyl-CoA desaturase 5 [K00507; EC 1.14.19.1]
  Acacb (110294922): acetyl-CoA carboxylase 2 [K01946; EC 6.4.1.2, 6.3.4.14, 2.1.3.15]
  Prkab1 (110295068): 5'-AMP-activated protein kinase subunit beta-1 [K07199]
  Adipor2 (110295759): LOW QUALITY PROTEIN: adiponectin receptor protein 2 [K07297]
  Pparg (110295901): peroxisome proliferator-activated receptor gamma isoform X1 [K08530]
  Gys2 (110296056): glycogen [starch] synthase, liver isoform X1 [K00693; EC 2.4.1.11]
  Creb3l2 (110296066): cyclic AMP-responsive element-binding protein 3-like protein 2 isoform X1 [K09048]
  Creb5 (110296203): cyclic AMP-responsive element-binding protein 5 isoform X1 [K09047]
  Cftr (110296314): cystic fibrosis transmembrane conductance regulator [K05031; EC 5.6.1.6]
  Pfkfb2 (110296782): 6-phosphofructo-2-kinase/fructose-2, 6-bisphosphatase 2 isoform X1 [K19029; EC 2.7.1.105, 3.1.3.46]
  Lep (110296916): leptin [K05424]
  Stradb (110297528): STE20-related kinase adapter protein beta [K17532]
  Akt2 (110297609): RAC-beta serine/threonine-protein kinase [K04456; EC 2.7.11.1]
  Eef2k (110297797): eukaryotic elongation factor 2 kinase isoform X1 [K08292; EC 2.7.11.20]
  Prkag3 (110297812): 5'-AMP-activated protein kinase subunit gamma-3 [K07200]
  Igf1r (110297825): insulin-like growth factor 1 receptor isoform X2 [K05087; EC 2.7.10.1]
  Cpt1c (110297858): carnitine O-palmitoyltransferase 1, brain isoform isoform X1 [K19524; EC 2.3.1.21]
  Lipe (110298158): hormone-sensitive lipase isoform X1 [K07188; EC 3.1.1.79]
  Ccnd1 (110298189): G1/S-specific cyclin-D1 isoform X1 [K04503]
  Ppp2r2d (110298725): serine/threonine-protein phosphatase 2A 55 kDa regulatory subunit B delta isoform isoform X1 [K04354]
  Ins (110299132): insulin [K04526]
  Akt1s1 (110299208): proline-rich AKT1 substrate 1 isoform X1 [K16184]
  Gys1 (110299309): glycogen [starch] synthase, muscle [K00693; EC 2.4.1.11]
  Ppp2cb (110299736): serine/threonine-protein phosphatase 2A catalytic subunit beta isoform [K04382; EC 3.1.3.16]
  Rab8a (110299787): ras-related protein Rab-8A [K07901]
  Pik3r2 (110299855): phosphatidylinositol 3-kinase regulatory subunit beta isoform X1 [K02649]
  110300023: LOW QUALITY PROTEIN: elongation factor 2-like [K03234]
  Eif4ebp1 (110300284): eukaryotic translation initiation factor 4E-binding protein 1 [K07205]
  Irs2 (110300614): insulin receptor substrate 2 [K07187]
  Insr (110300622): insulin receptor isoform X1 [K04527; EC 2.7.10.1]
  Mlycd (110300630): malonyl-CoA decarboxylase, mitochondrial [K01578; EC 4.1.1.9]
  Elavl1 (110300730): ELAV-like protein 1 [K13088]
  110301022: serine/threonine-protein phosphatase 2A regulatory subunit B'' subunit delta isoform X1 [K11583]
  Pfkfb4 (110301110): 6-phosphofructo-2-kinase/fructose-2, 6-bisphosphatase 4 isoform X1 [K19030; EC 2.7.1.105, 3.1.3.46]
  Adipor1 (110301324): adiponectin receptor protein 1 [K07297]
  Pik3cb (110301355): phosphatidylinositol 4,5-bisphosphate 3-kinase catalytic subunit beta isoform [K00922; EC 2.7.1.153]
  Ppp2r3a (110301481): serine/threonine-protein phosphatase 2A regulatory subunit B'' subunit alpha isoform X1 [K11583]
  Ppp2r1b (110302129): serine/threonine-protein phosphatase 2A 65 kDa regulatory subunit A beta isoform isoform X1 [K03456]
  110302567: adiponectin receptor [K07297]
  Foxo3 (110302833): forkhead box protein O3 [K09408]
  Pfkl (110302996): ATP-dependent 6-phosphofructokinase, liver type [K00850; EC 2.7.1.11]
  Stk11 (110303223): serine/threonine-protein kinase STK11 isoform X1 [K07298; EC 2.7.11.1]
  Creb3l3 (110303337): cyclic AMP-responsive element-binding protein 3-like protein 3 [K09048]
  Sirt1 (110303892): NAD-dependent protein deacetylase sirtuin-1 isoform X1 [K11411; EC 2.3.1.286]
  Igf1 (110304009): insulin-like growth factor I isoform X1 [K05459]
  Eef2 (110304034): elongation factor 2 [K03234]
  Rptor (110304213): regulatory-associated protein of mTOR [K07204]
  Slc2a4 (110304808): solute carrier family 2, facilitated glucose transporter member 4 [K07191]
  Rps6kb1 (110304919): ribosomal protein S6 kinase beta-1 isoform X1 [K04688; EC 2.7.11.1]
  Ppp2ca (110305092): serine/threonine-protein phosphatase 2A catalytic subunit alpha isoform [K04382; EC 3.1.3.16]
  G6pc1 (110305120): glucose-6-phosphatase [K01084; EC 3.1.3.9]
  G6pc3 (110305123): glucose-6-phosphatase 3 [K01084; EC 3.1.3.9]
  Fasn (110305254): fatty acid synthase [K00665; EC 2.3.1.85]
  Srebf1 (110305548): sterol regulatory element-binding protein 1 isoform X1 [K07197]
  110305658: eukaryotic translation initiation factor 4E binding protein 1 [K07205]
  Strada (110305764): STE20-related kinase adapter protein alpha isoform X3 [K08271]
  Acaca (110306142): acetyl-CoA carboxylase 1 isoform X4 [K11262; EC 6.4.1.2, 6.3.4.14, 2.1.3.15]
  Ppp2r5e (110306410): serine/threonine-protein phosphatase 2A 56 kDa regulatory subunit epsilon isoform isoform X1 [K11584]
  Ppp2r3c (110306734): serine/threonine-protein phosphatase 2A regulatory subunit B'' subunit gamma isoform X1 [K11583]
  Akt1 (110307022): RAC-alpha serine/threonine-protein kinase isoform X1 [K04456; EC 2.7.11.1]
  Ppp2r5c (110307242): serine/threonine-protein phosphatase 2A 56 kDa regulatory subunit gamma isoform isoform X1 [K11584]
  Rab10 (110307509): ras-related protein Rab-10 [K07903]
  Fbp1 (110307612): fructose-1,6-bisphosphatase 1 [K03841; EC 3.1.3.11]
  Hmgcr (110307857): 3-hydroxy-3-methylglutaryl-Coenzyme A reductase isoform X1 [K00021; EC 1.1.1.34]
  Pfkp (110307877): ATP-dependent 6-phosphofructokinase, platelet type isoform X1 [K00850; EC 2.7.1.11]
  Pik3r1 (110308009): phosphatidylinositol 3-kinase regulatory subunit alpha isoform X1 [K02649]
  Fbp2 (110308180): fructose-1,6-bisphosphatase isozyme 2 [K03841; EC 3.1.3.11]
  Hnf4a (110308349): hepatocyte nuclear factor 4-alpha isoform X1 [K07292]
  Cab39l (110308909): calcium-binding protein 39-like [K08272]
  Pck2 (110309202): phosphoenolpyruvate carboxykinase [GTP], mitochondrial isoform X1 [K01596; EC 4.1.1.32]
  Ppp2r2a (110309355): serine/threonine-protein phosphatase 2A 55 kDa regulatory subunit B alpha isoform isoform X1 [K04354]
  Adra1a (110309684): alpha-1A adrenergic receptor isoform X1 [K04135]
  Prkag1 (110310242): 5'-AMP-activated protein kinase subunit gamma-1 [K07200]
  Prkaa1 (110310318): 5'-AMP-activated protein kinase catalytic subunit alpha-1 isoform X1 [K07198; EC 2.7.11.31]
  Pfkm (110310722): ATP-dependent 6-phosphofructokinase, muscle type isoform X2 [K00850; EC 2.7.1.11]
  Pfkfb3 (110310848): 6-phosphofructo-2-kinase/fructose-2, 6-bisphosphatase 3 isoform X2 [K01103; EC 2.7.1.105, 3.1.3.46]
  Cpt1b (110311067): carnitine O-palmitoyltransferase 1, muscle isoform [K19523; EC 2.3.1.21]
  Ppp2r5a (110311383): serine/threonine-protein phosphatase 2A 56 kDa regulatory subunit alpha isoform isoform X1 [K11584]
  Adipoq (110311881): adiponectin [K07296]
  Tsc1 (110312162): hamartin isoform X2 [K07206]
  Pdpk1 (110312395): 3-phosphoinositide-dependent protein kinase 1 isoform X1 [K06276; EC 2.7.11.1]
  Rab14 (110312458): ras-related protein Rab-14 isoform X1 [K07881]
  Rab11b (110312523): ras-related protein Rab-11B [K07905]
  Ppp2r5d (110312569): serine/threonine-protein phosphatase 2A 56 kDa regulatory subunit delta isoform isoform X1 [K11584]
  Ppp2r1a (110312643): serine/threonine-protein phosphatase 2A 65 kDa regulatory subunit A alpha isoform [K03456]

[Compounds on the reference map, across all species]
NAD+; ADP; AMP; Pyruvate; Acetyl-CoA; D-Glucose; Acyl-CoA; Calcium cation; Malonyl-CoA; D-Fructose 6-phosphate; Fatty acid; D-Fructose 1,6-bisphosphate; Quercetin; beta-D-Fructose 2,6-bisphosphate; alpha-D-Glucose 6-phosphate; Cl-; Berberine; beta-D-Glucose 6-phosphate; 1-(5'-Phosphoribosyl)-5-amino-4-imidazolecarboxamide; Phosphatidylinositol-3,4,5-trisphosphate; Metformin; Epigallocatechin gallate

The pathway described above: AMPK signaling pathway - Mus caroli (Ryukyu mouse)
KEGG pathway mcal04152
Class: Environmental Information Processing > Signal transduction

AMP-activated protein kinase (AMPK) is a serine threonine kinase that is highly conserved through evolution. AMPK system acts as a sensor of cellular energy status. It is activated by increases in the cellular AMP:ATP ratio caused by metabolic stresses that either interfere with ATP production (eg, deprivation for glucose or oxygen) or that accelerate ATP consumption (eg, muscle contraction). Several upstream kinases, including liver kinase B1 (LKB1), calcium/calmodulin kinase kinase-beta (CaMKK beta), and TGF-beta-activated kinase-1 (TAK-1), can activate AMPK by phosphorylating a threonine residue on its catalytic alpha-subunit. Once activated, AMPK leads to a concomitant inhibition of energy-consuming biosynthetic pathways, such as protein, fatty acid and glycogen synthesis, and activation of ATP-producing catabolic pathways, such as fatty acid oxidation and glycolysis.

[Related pathways]
  Glycolysis / Gluconeogenesis; Fatty acid biosynthesis; Starch and sucrose metabolism; Biosynthesis of unsaturated fatty acids; Cell cycle; Autophagy - animal; mTOR signaling pathway; PI3K-Akt signaling pathway; Insulin signaling pathway; Adipocytokine signaling pathway
